A KEGG organism pathway
Organism: Pasteurella canis (Prokaryotes > Bacteria > other Gammaproteobacteria > Pasteurella)
Derived from the reference map by orthology, which does not show that the pathway is active here.

## Reactions
  (Z)-But-2-ene-1,2,3-tricarboxylate <=> (2S,3R)-3-Hydroxybutane-1,2,3-tricarboxylate. (2S,3R)-3-Hydroxybutane-1,2,3-tricarboxylate <=> (Z)-But-2-ene-1,2,3-tricarboxylate + H2O (R04425, EC 4.2.1.99). Catalysed by aconitate hydratase 2 / 2-methylisocitrate dehydratase: acnB (K7G93_000246).
  Propanoyl phosphate <=> Propanoyl-CoA. Propanoyl-CoA + Orthophosphate <=> Propanoyl phosphate + CoA (R00921, EC 2.3.1.8). Catalysed by phosphate acetyltransferase: pta (K7G93_000808).
  2-Oxobutanoate <=> Propanoyl-CoA. 2-Oxobutanoate + CoA <=> Propanoyl-CoA + Formate (R06987, EC 2.3.1.54). Catalysed by formate C-acetyltransferase: pflB (K7G93_000128).
  Enzyme N6-(dihydrolipoyl)lysine => Enzyme N6-(lipoyl)lysine. Enzyme N6-(dihydrolipoyl)lysine + NAD+ <=> Enzyme N6-(lipoyl)lysine + NADH + H+ (R07618, EC 1.8.1.4). Catalysed by dihydrolipoyl dehydrogenase: lpdA (K7G93_000353).
  Propanoate <=> Propanoyl phosphate. ATP + Propanoate <=> ADP + Propanoyl phosphate (R01353, EC 2.7.2.1). Catalysed by acetate kinase: K7G93_000807.
  Acetyl-CoA => Malonyl-CoA. ATP + Acetyl-CoA + HCO3- <=> ADP + Orthophosphate + Malonyl-CoA (R00742, EC 6.4.1.2). Catalysed by acetyl-CoA carboxylase, biotin carboxylase subunit: accC (K7G93_000060); acetyl-CoA carboxylase carboxyl transferase subunit alpha: accA (K7G93_001056); acetyl-CoA carboxylase carboxyl transferase subunit beta: accD (K7G93_000751); acetyl-CoA carboxylase biotin carboxyl carrier protein: accB (K7G93_000059).
  Succinate <=> Succinyl-CoA. ATP + Succinate + CoA <=> ADP + Orthophosphate + Succinyl-CoA (R00405, EC 6.2.1.5). Catalysed by succinyl-CoA synthetase alpha subunit: sucD (K7G93_001064); succinyl-CoA synthetase beta subunit: sucC (K7G93_001065).
  Glycerone phosphate => Methylglyoxal. Glycerone phosphate <=> Methylglyoxal + Orthophosphate (R01016, EC 4.2.3.3). Catalysed by methylglyoxal synthase: mgsA (K7G93_000387).
  Methylglyoxal => Hydroxyacetone. Methylglyoxal + NADPH + H+ <=> Hydroxyacetone + NADP+ (R02528, EC 1.1.1.-). Catalysed by NADP-dependent alcohol dehydrogenase: K7G93_001151.

The pathway described above: Propanoate metabolism - Pasteurella canis
KEGG pathway pcai00640
Class: Metabolism > Carbohydrate metabolism
